# Selenocompound metabolism - Aliarcobacter butzleri RM4018
KEGG pathway abu00450
Organism: Aliarcobacter butzleri RM4018 (Prokaryotes > Bacteria > Campylobacterota > Aliarcobacter)
Projected from a reference pathway through KEGG orthologs, so not all of it need apply to this organism.
Class: Metabolism > Metabolism of other amino acids

Reactions:
- L-Selenocysteine => L-Alanine + Hydrogen selenide. L-Selenocysteine + Reduced acceptor <=> Hydrogen selenide + L-Alanine + Acceptor (R03599, EC 4.4.1.16). Catalysed by cysteine desulfurase / selenocysteine lyase: sufS (Abu_0608).
- Hydrogen selenide => Selenophosphoric acid. ATP + Hydrogen selenide + H2O <=> AMP + Selenophosphoric acid + Orthophosphate (R03595, EC 2.7.9.3). Catalysed by selenide, water dikinase: selD (Abu_1513).
- L-Seryl-tRNA(Sec) + Selenophosphoric acid => L-Selenocysteinyl-tRNA(Sec). L-Seryl-tRNA(Sec) + Selenophosphoric acid <=> L-Selenocysteinyl-tRNA(Sec) + Orthophosphate (R08219, EC 2.9.1.1). Catalysed by L-seryl-tRNA(Ser) seleniumtransferase: selA (Abu_1524).
- Selenate => Adenylyl selenate. ATP + Selenate <=> Diphosphate + Adenylyl selenate (R04929, EC 2.7.7.4). Catalysed by sulfate adenylyltransferase subunit 1: cysNC (Abu_2175); sulfate adenylyltransferase subunit 2: cysD (Abu_2174).
- L-Selenocysteine => L-Selenocystathionine. O-Phosphorylhomoserine + L-Selenocysteine <=> L-Selenocystathionine + Orthophosphate (R04944, EC 2.5.1.48). Catalysed by cystathionine gamma-synthase: metC2 (Abu_1724).
- L-Selenocystathionine => Selenohomocysteine. L-Selenocystathionine + H2O <=> Selenohomocysteine + Ammonia + Pyruvate (R04941, EC 4.4.1.13). Catalysed by cysteine-S-conjugate beta-lyase: metC1 (Abu_1723); cysteine-S-conjugate beta-lyase: Abu_0316.
- Selenohomocysteine => L-Selenomethionine. Selenohomocysteine + 5-Methyltetrahydropteroyltri-L-glutamate <=> L-Selenomethionine + Tetrahydropteroyltri-L-glutamate (R09365, EC 2.1.1.13, 2.1.1.14). Catalysed by 5-methyltetrahydrofolate--homocysteine methyltransferase: metH (Abu_0117); 5-methyltetrahydropteroyltriglutamate--homocysteine methyltransferase: metE (Abu_2028).
- L-Selenomethionine => Selenomethionyl-tRNA(Met). ATP + L-Selenomethionine + tRNA(Met) <=> AMP + Diphosphate + Selenomethionyl-tRNA(Met) (R04773, EC 6.1.1.10). Catalysed by methionyl-tRNA synthetase: metS (Abu_1221).
- L-Selenocysteine => L-Selenocystathionine. O-Succinyl-L-homoserine + L-Selenocysteine <=> L-Selenocystathionine + Succinate (R04946, EC 2.5.1.48). Catalysed by cystathionine gamma-synthase: metC2.
- Selenite => Hydrogen selenide. Hydrogen selenide + 3 NADP+ + 3 H2O <=> Selenite + 3 NADPH + 5 H+ (R03596, EC 1.8.1.9). Catalysed by thioredoxin reductase (NADPH): Abu_0004, trxB (Abu_2090).
- Methylselenic acid => Methaneselenol. 2 NADPH + 2 H+ + Methylselenic acid <=> 2 NADP+ + 2 H2O + Methaneselenol (R09372, EC 1.8.1.9). Catalysed by thioredoxin reductase (NADPH): Abu_0004, trxB.
